Protein lipoylation via exogenous pathway in Tenuifilum thalassicum

Class: Protein modification. Proteins placed by automatic annotation (unreviewed entries).

Other members. Genes: FHG85_03645 (A0A7D3XFH1)
